Organism: Pseudidiomarina piscicola. Proteins placed by automatic annotation (unreviewed entries).

Member: enoyl-[acyl-carrier-protein] reductase (NADH) (EC 1.3.1.9); trans-2-enoyl-CoA reductase (NAD(+)) (EC 1.3.1.44). Genes: fabV (PSI9734_00061, A0A6S6WJ13)
  a 2,3-saturated acyl-[ACP] + NAD(+) = a (2E)-enoyl-[ACP] + NADH + H(+) [RHEA:10240]
  a 2,3-saturated acyl-CoA + NAD(+) = a (2E)-enoyl-CoA + NADH + H(+) [RHEA:18177]
Member: beta-ketoacyl-[acyl-carrier-protein] synthase III (EC 2.3.1.180). Genes: fabH2 (PSI9734_00233, A0A6S6WJA4), fabH1 (PSI9734_00478, A0A6S6WJG1)
  malonyl-[ACP] + acetyl-CoA + H(+) = 3-oxobutanoyl-[ACP] + CO2 + CoA [RHEA:12080]
Member: 3-hydroxyacyl-[acyl-carrier-protein] dehydratase (EC 4.2.1.59); trans-2-decenoyl-[acyl-carrier-protein] isomerase (EC 5.3.3.14). Genes: fabA (PSI9734_00532, A0A6S6WKD6)
  a (3R)-hydroxyacyl-[ACP] = a (2E)-enoyl-[ACP] + H2O [RHEA:13097]
  (3R)-hydroxydecanoyl-[ACP] = (2E)-decenoyl-[ACP] + H2O [RHEA:41860]
  (2E)-decenoyl-[ACP] = (3Z)-decenoyl-[ACP] [RHEA:23568]
Member: 3-oxoacyl-[acyl-carrier-protein] reductase (EC 1.1.1.100). Genes: fabG_2 (PSI9734_00480, A0A6S6WTH7)
  a (3R)-hydroxyacyl-[ACP] + NADP(+) = a 3-oxoacyl-[ACP] + NADPH + H(+) [RHEA:17397]
Member: beta-ketoacyl-[acyl-carrier-protein] synthase I (EC 2.3.1.41). Genes: fabB (PSI9734_00094, A0A6S6WK38)
  a fatty acyl-[ACP] + malonyl-[ACP] + H(+) = a 3-oxoacyl-[ACP] + holo-[ACP] + CO2 [RHEA:22836]
  (3Z)-decenoyl-[ACP] + malonyl-[ACP] + H(+) = 3-oxo-(5Z)-dodecenoyl-[ACP] + holo-[ACP] + CO2 [RHEA:54940]
Other members. Genes: acpP (PSI9734_00481, A0A6S6WK97), accB (PSI9734_02151, A0A6S6WP56)

Pathway: fatty acid biosynthesis (lipid metabolism) in Pseudidiomarina piscicola.
